One subsystem of AGORA2 Variovorax paradoxus 110B, a genome-scale metabolic model of Variovorax paradoxus 110B, version 2.01: 12 reactions and 13 genes.

1. adenylsuccinate lyase, EC 4.3.2.2
   N6-(1,2-Dicarboxyethyl)-AMP ⇌ AMP + Fumarate  (cytosol)
   Genes: G369_RS0109935 or G369_RS0119385 or G369_RS0100075

2. adenylosuccinate lyase, EC 4.3.2.2
   (S)-2-[5-Amino-1-(5-phospho-D-ribosyl)imidazole-4-carboxamido]succinate ⇌ 5-Amino-1-(5-Phospho-D-ribosyl)imidazole-4-carboxamide + Fumarate  (cytosol)
   Genes: G369_RS0109935 or G369_RS0100075 or G369_RS0119385

3. Phosphoribosylaminoimidazolecarboxamide Formyltransferase, EC 2.1.2.3
   10-Formyltetrahydrofolate + 5-Amino-1-(5-Phospho-D-ribosyl)imidazole-4-carboxamide ⇌ 5-Formamido-1-(5-phospho-D-ribosyl)imidazole-4-carboxamide + 5,6,7,8-Tetrahydrofolate  (cytosol)
   Genes: G369_RS0122400 and G369_RS0122400

4. IMP Cyclohydrolase, EC 2.1.2.3, 3.5.4.10
   H2O + IMP ⇌ 5-Formamido-1-(5-phospho-D-ribosyl)imidazole-4-carboxamide  (cytosol)
   Genes: G369_RS0122400 and G369_RS0122400

5. Glutamine Phosphoribosyldiphosphate Amidotransferase, EC 2.4.2.14
   L-glutamine + H2O + 5-Phospho-alpha-D-ribose 1-diphosphate → L-glutamate + Diphosphate + 5-Phospho-beta-D-ribosylamine  (cytosol)
   Genes: G369_RS0132595

6. phosphoribosylglycinamide synthetase, EC 6.3.4.13
   ATP + Glycine + 5-Phospho-beta-D-ribosylamine → ADP + N1-(5-Phospho-D-ribosyl)glycinamide + H+ + phosphate  (cytosol)
   Genes: G369_RS0104910

7. phosphoribosylglycinamide formyltransferase, irreversible, EC 2.1.2.2
   10-Formyltetrahydrofolate + N1-(5-Phospho-D-ribosyl)glycinamide → N2-Formyl-N1-(5-phospho-D-ribosyl)glycinamide + H+ + 5,6,7,8-Tetrahydrofolate  (cytosol)
   Genes: G369_RS0112160

8. Phosphoribosylformylglycinamidine Synthase, EC 6.3.5.3
   ATP + N2-Formyl-N1-(5-phospho-D-ribosyl)glycinamide + L-glutamine + H2O → ADP + 2-(Formamido)-N1-(5-phospho-D-ribosyl)acetamidine + L-glutamate + H+ + phosphate  (cytosol)
   Genes: unknown gene and G369_RS0103230 and G369_RS0103230

9. phosphoribosylaminoimidazole synthase, EC 6.3.3.1
   ATP + 2-(Formamido)-N1-(5-phospho-D-ribosyl)acetamidine → ADP + 5-amino-1-(5-phospho-D-ribosyl)imidazole + 2 H+ + phosphate  (cytosol)
   Genes: G369_RS0114015

10. Phosphoribosylaminoimidazole carboxylase, EC 4.1.1.21
   5-amino-1-(5-phospho-D-ribosyl)imidazole + ATP + Bicarbonate → 5-amino-1-(5-phospho-D-ribosyl)imidazole-4-carboxylate + ADP + H+ + phosphate  (cytosol)
   Genes: G369_RS0110310 and G369_RS0110305

11. phosphoribosylaminoimidazolesuccinocarboxamide synthase, EC 6.3.2.6
   5-amino-1-(5-phospho-D-ribosyl)imidazole-4-carboxylate + L-aspartate + ATP → (S)-2-[5-Amino-1-(5-phospho-D-ribosyl)imidazole-4-carboxamido]succinate + ADP + H+ + phosphate  (cytosol)
   Genes: G369_RS0110285

12. GAR transformylase-T, EC 2.1.2.-
   ATP + Formate + N1-(5-Phospho-D-ribosyl)glycinamide → ADP + N2-Formyl-N1-(5-phospho-D-ribosyl)glycinamide + H+ + phosphate  (cytosol)
   Genes: G369_RS0130100

Subsystem: Purine synthesis